One subsystem of EMBL GEMs Sorangium cellulosum So ce56 So ce 56, a genome-scale metabolic model of Sorangium cellulosum So ce56 So ce 56: 12 reactions and 18 genes.
The model file names no subsystems; reactions are grouped by the subsystem or pathway that their identifiers have in BiGG, VMH, KEGG or MetaCyc, so a group may be only a fragment of its pathway.

1. Alanine glyoxylate aminotransferase  irreversible, EC 2.6.1.44
   L-Alanine + Glyoxylate <-> Glycine + Pyruvate  (cytosol)
   Genes: WP_012237409.1

2. Glycine hydroxymethyltransferase, reversible, EC 2.1.2.1
   L-Serine + 5,6,7,8-Tetrahydrofolate <-> Glycine + H2O + 5,10-Methylenetetrahydrofolate  (cytosol)
   Genes: WP_012239205.1

3. Glycine C-acetyltransferase, EC 2.3.1.37
   Acetyl-CoA + Glycine <-> L-2-Amino-3-oxobutanoate + CoA  (cytosol)
   Genes: WP_012235511.1 or WP_044966702.1

4. D-serine dehydrogenase
   NADP+ + D-Serine <-> 2-Aminomalonate semialdehyde + H+ + NADPH  (cytosol)
   Genes: WP_012240702.1

5. L-serine dehydrogenase, EC 1.1.1.276
   NADP+ + L-Serine <-> 2-Aminomalonate semialdehyde + H+ + NADPH  (cytosol)
   Genes: WP_012234318.1 or WP_012240702.1

6. Glycerate kinase, EC 2.7.1.31
   ATP + (R)-Glycerate -> D-Glycerate 2-phosphate + ADP + H+  (cytosol)
   Genes: WP_012235629.1 or WP_012236188.1

7. Phosphoglycerate dehydrogenase, EC 1.1.1.95
   3-Phospho-D-glycerate + NAD+ -> 3-Phosphohydroxypyruvate + H+ + NADH  (cytosol)
   Genes: WP_012234161.1 or WP_012236786.1 or WP_012238430.1

8. Phosphoserine transaminase, EC 2.6.1.52
   3-Phosphohydroxypyruvate + L-Glutamate -> 2-Oxoglutarate + O-Phospho-L-serine  (cytosol)
   Genes: WP_012237029.1

9. Phosphoserine phosphatase (L-serine), EC 3.1.3.3
   H2O + O-Phospho-L-serine -> Phosphate + L-Serine  (cytosol)
   Genes: WP_012233298.1 or WP_012236371.1 or WP_012240903.1

10. L-serine deaminase, EC 4.3.1.19
   L-Serine -> Ammonium + Pyruvate  (cytosol)
   Genes: WP_012234503.1

11. D-serine deaminase, EC 4.3.1.18
   D-Serine -> Ammonium + Pyruvate  (cytosol)

12. L-threonine dehydrogenase, EC 1.1.1.103
   NAD+ + L-Threonine -> L-2-Amino-3-oxobutanoate + H+ + NADH  (cytosol)
   Genes: WP_012239885.1 or WP_012241905.1

Subsystem: Glycine and Serine Metabolism